One subsystem of AGORA2 Klebsiella pneumoniae CHS153, a genome-scale metabolic model of Klebsiella pneumoniae CHS153, version 2.01: 21 reactions and 17 genes.
Reactions are grouped by the subsystem they have in other AGORA2 strains.

1. 4-amino-4-deoxychorismate synthase, EC 2.6.1.85
   chorismate + L-glutamine -> 4-amino-4-deoxychorismate + L-glutamate  (cytoplasm)
   Genes: Klebsiella_pneumoniae_CHS153__.RAST.CDS.5000 or Klebsiella_pneumoniae_CHS153__.RAST.CDS.613 or Klebsiella_pneumoniae_CHS153__.RAST.CDS.3287

2. 4-aminobenzoate synthase, EC 4.1.3.38
   4-amino-4-deoxychorismate -> 4-Aminobenzoate + H+ + Pyruvate  (cytoplasm)
   Genes: Klebsiella_pneumoniae_CHS153__.RAST.CDS.792

3. dihydropteroate synthase, EC 2.5.1.15
   2-Amino-4-hydroxy-6-hydroxymethyl-7,8-dihydropteridine + 4-Aminobenzoate -> Dihydropteroate + H2O  (cytoplasm)
   Genes: Klebsiella_pneumoniae_CHS153__.RAST.CDS.4830

4. dihydrofolate synthase, EC 6.3.2.12
   ATP + Dihydropteroate + L-glutamate -> ADP + 7,8-Dihydrofolate + H+ + phosphate  (cytoplasm)
   Genes: Klebsiella_pneumoniae_CHS153__.RAST.CDS.3808 and Klebsiella_pneumoniae_CHS153__.RAST.CDS.3808

5. dihydrofolate reductase, EC 1.5.1.3
   7,8-Dihydrofolate + NADP+ <-> Folate + NADPH  (cytoplasm)
   Genes: Klebsiella_pneumoniae_CHS153__.RAST.CDS.284 or Klebsiella_pneumoniae_CHS153__.RAST.CDS.1962

6. Dihydrofolate Reductase, EC 1.5.1.3
   7,8-Dihydrofolate + H+ + NADPH <-> NADP+ + 5,6,7,8-Tetrahydrofolate  (cytoplasm)
   Genes: Klebsiella_pneumoniae_CHS153__.RAST.CDS.284 or Klebsiella_pneumoniae_CHS153__.RAST.CDS.1962

7. TetrahydrofolateL-glutamate gamma-ligase (ADP-forming), EC 6.3.2.17
   ATP + L-glutamate + 5,6,7,8-Tetrahydrofolate -> ADP + H+ + phosphate + Tetrahydrofolyl-[Glu](2)  (cytoplasm)
   Genes: Klebsiella_pneumoniae_CHS153__.RAST.CDS.3808 and Klebsiella_pneumoniae_CHS153__.RAST.CDS.3808

8. dihydropteroate synthase, EC 2.5.1.15
   2-Amino-4-hydroxy-6-hydroxymethyl-7,8-dihydropteridine diphosphate + 4-Aminobenzoate -> Dihydropteroate + Diphosphate  (cytoplasm)
   Genes: Klebsiella_pneumoniae_CHS153__.RAST.CDS.4830

9. Folylpolyglutamate Synthetase (10Fthf), EC 6.3.2.17
   10-Formyltetrahydrofolate + ATP + 4 L-glutamate -> 10-formyltetrahydrofolate-[Glu](5) + ADP + 3 H2O + H+ + phosphate  (cytoplasm)
   Genes: Klebsiella_pneumoniae_CHS153__.RAST.CDS.3808 and Klebsiella_pneumoniae_CHS153__.RAST.CDS.3808

10. alkaline phosphatase (Dihydroneopterin), EC 3.1.3.1
   7,8-dihydroneopterin 3-triphosphate(4-) + 3 H2O -> Dihydroneopterin + 2 H+ + 3 phosphate  (cytoplasm)
   Genes: Klebsiella_pneumoniae_CHS153__.RAST.CDS.1698

11. dihydroneopterin aldolase, EC 4.1.2.25
   Dihydroneopterin -> 2-Amino-4-hydroxy-6-hydroxymethyl-7,8-dihydropteridine + glycolaldehyde  (cytoplasm)
   Genes: Klebsiella_pneumoniae_CHS153__.RAST.CDS.4701

12. 2-amino-4-hydroxy-6-hydroxymethyldihydropteridine diphosphokinase, EC 2.7.6.3
   2-Amino-4-hydroxy-6-hydroxymethyl-7,8-dihydropteridine + ATP -> 2-Amino-4-hydroxy-6-hydroxymethyl-7,8-dihydropteridine diphosphate + AMP + H+  (cytoplasm)
   Genes: Klebsiella_pneumoniae_CHS153__.RAST.CDS.2069

13. 5-Formethyltetrahydrofolate Cyclo-Ligase, EC 6.3.3.2
   5-formyltetrahydrofolate(2-) + ATP -> ADP + 5,10-Methenyltetrahydrofolate + phosphate  (cytoplasm)
   Genes: Klebsiella_pneumoniae_CHS153__.RAST.CDS.4522

14. Methenyltetrahydrofolate Cyclohydrolase, EC 3.5.4.9
   H2O + 5,10-Methenyltetrahydrofolate <-> 10-Formyltetrahydrofolate + H+  (cytoplasm)
   Genes: Klebsiella_pneumoniae_CHS153__.RAST.CDS.1533 and Klebsiella_pneumoniae_CHS153__.RAST.CDS.1533

15. formyltetrahydrofolate deformylase, EC 3.5.1.10
   10-Formyltetrahydrofolate + H2O -> Formate + H+ + 5,6,7,8-Tetrahydrofolate  (cytoplasm)
   Genes: Klebsiella_pneumoniae_CHS153__.RAST.CDS.3150

16. Methylenetetrahydrofolate Dehydrogenase (NADP), EC 1.5.1.5
   5,10-Methylenetetrahydrofolate + NADP+ <-> 5,10-Methenyltetrahydrofolate + NADPH  (cytoplasm)
   Genes: Klebsiella_pneumoniae_CHS153__.RAST.CDS.1533 and Klebsiella_pneumoniae_CHS153__.RAST.CDS.1533

17. methylenetetrahydrofolate reductase NADPH2, EC 1.5.1.20
   5-Methyltetrahydrofolate + NADP+ <-> 2 H+ + 5,10-Methylenetetrahydrofolate + NADPH  (cytoplasm)
   Genes: Klebsiella_pneumoniae_CHS153__.RAST.CDS.2224

18. GTP 7, 8-8, 9-Dihydrolase, EC 3.5.4.16
   GTP + H2O -> Formamidopyrimidine nucleoside triphosphate  (cytoplasm)
   Genes: Klebsiella_pneumoniae_CHS153__.RAST.CDS.3686 or Klebsiella_pneumoniae_CHS153__.RAST.CDS.3423

19. Formamidopyrimidine Nucleoside Triphosphate 7, 8-8, 9-Dihydrolase, EC 3.5.4.16
   Formamidopyrimidine nucleoside triphosphate + H2O -> 2,5-Diaminopyrimidine nucleoside triphosphate + Formate + H+  (cytoplasm)
   Genes: Klebsiella_pneumoniae_CHS153__.RAST.CDS.3686 or Klebsiella_pneumoniae_CHS153__.RAST.CDS.3423

20. GTP 7, 8-8, 9-Dihydrolase, EC 3.5.4.16
   2,5-Diaminopyrimidine nucleoside triphosphate -> 2,5-Diamino-6-(5-triphosphoryl-3,4-trihydroxy-2-oxopentyl)- amino-4-oxopyrimidine  (cytoplasm)
   Genes: Klebsiella_pneumoniae_CHS153__.RAST.CDS.3686 or Klebsiella_pneumoniae_CHS153__.RAST.CDS.3423

21. 2-Amino-4-Hydroxy-6- (Erythro-1, 2, 3-Trihydroxypropyl) Dihydropteridine Triphosphate 7, 8-8, 9-Dihydrolase, EC 3.5.4.16
   7,8-dihydroneopterin 3-triphosphate(4-) + H2O -> 2,5-Diamino-6-(5-triphosphoryl-3,4-trihydroxy-2-oxopentyl)- amino-4-oxopyrimidine  (cytoplasm)
   Genes: Klebsiella_pneumoniae_CHS153__.RAST.CDS.3686 or Klebsiella_pneumoniae_CHS153__.RAST.CDS.3423

Subsystem: Folate metabolism